Pathway: Chloroalkane and chloroalkene degradation - Dyella sp. GSA-30
KEGG pathway dyg00625
Organism: Dyella sp. GSA-30 (Prokaryotes > Bacteria > other Gammaproteobacteria > Dyella)
Derived from the reference map by orthology, which does not show that the pathway is active here.
Class: Metabolism > Xenobiotics biodegradation and metabolism

[Reactions]
- Chloroacetaldehyde => Chloroacetic acid. Chloroacetaldehyde + NAD+ + H2O <=> Chloroacetic acid + NADH + H+ (R05286, EC 1.2.1.3). Catalysed by aldehyde dehydrogenase (NAD+): DYGSA30_13460.
- trans-3-Chloro-2-propene-1-ol => trans-3-Chloroallyl aldehyde. trans-3-Chloro-2-propene-1-ol + NAD+ <=> trans-3-Chloroallyl aldehyde + NADH + H+ (R05233, EC 1.1.1.1). Catalysed by S-(hydroxymethyl)glutathione dehydrogenase / alcohol dehydrogenase: DYGSA30_09660, frmA (DYGSA30_11190).
- trans-3-Chloroallyl aldehyde => trans-3-Chloroacrylic acid. trans-3-Chloroallyl aldehyde + H2O <=> trans-3-Chloroacrylic acid + 2 H+ (R05237, EC 1.2.1.3). Catalysed by aldehyde dehydrogenase (NAD+): DYGSA30_13460.
- cis-3-Chloro-2-propene-1-ol => cis-3-Chloroallyl aldehyde. cis-3-Chloro-2-propene-1-ol + NAD+ <=> cis-3-Chloroallyl aldehyde + NADH + H+ (R05234, EC 1.1.1.1). Catalysed by S-(hydroxymethyl)glutathione dehydrogenase / alcohol dehydrogenase: DYGSA30_09660, frmA.
- cis-3-Chloroallyl aldehyde => cis-3-Chloroacrylic acid. cis-3-Chloroallyl aldehyde + H2O <=> cis-3-Chloroacrylic acid + 2 H+ (R05238, EC 1.2.1.3). Catalysed by aldehyde dehydrogenase (NAD+): DYGSA30_13460.
